Organism: Mycobacteroides stephanolepidis. Proteins placed by automatic annotation (unreviewed entries).

Sub-pathway: 5-aminolevulinate from L-glutamyl-tRNA(Glu)
Step 1 of 2: glutamyl-tRNA reductase (EC 1.2.1.70). Genes: hemA (MSTE_04157, A0A1Z4F2M2)
  (S)-4-amino-5-oxopentanoate + tRNA(Glu) + NADP(+) = L-glutamyl-tRNA(Glu) + NADPH + H(+) [RHEA:12344]
Step 2 of 2: glutamate-1-semialdehyde 2,1-aminomutase (EC 5.4.3.8). Genes: hemL (MSTE_04143, A0A1Z4F2L8)
  (S)-4-amino-5-oxopentanoate = 5-aminolevulinate [RHEA:14265]

Sub-pathway: coproporphyrinogen-III from 5-aminolevulinate
Step 1 of 4: porphobilinogen synthase (EC 4.2.1.24). Genes: MSTE_04154 (A0A1Z4F2L9)
  2 5-aminolevulinate = porphobilinogen + 2 H2O + H(+) [RHEA:24064]
Step 4 of 4: uroporphyrinogen decarboxylase (EC 4.1.1.37). Genes: hemE (MSTE_02951, A0A1Z4EZ61)
  uroporphyrinogen III + 4 H(+) = coproporphyrinogen III + 4 CO2 [RHEA:19865]

Pathway: protoporphyrin-IX biosynthesis (porphyrin-containing compound metabolism) in Mycobacteroides stephanolepidis.
